A KEGG organism pathway
Organism: Actinobacteria bacterium (Prokaryotes > Bacteria > Actinomycetota > unclassified Actinomycetes)
Derived from the reference map by orthology, which does not show that the pathway is active here.
Only part of this genome's gene assignments is listed here.

Reactions:
- UDP-N-acetyl-alpha-D-glucosamine => UDP-N-acetyl-3-(1-carboxyvinyl)-D-glucosamine. Phosphoenolpyruvate + UDP-N-acetyl-alpha-D-glucosamine <=> UDP-N-acetyl-3-(1-carboxyvinyl)-D-glucosamine + Orthophosphate (R00660, EC 2.5.1.7). Catalysed by UDP-N-acetylglucosamine 1-carboxyvinyltransferase: IMCC26256_111666.
- UDP-N-acetyl-3-(1-carboxyvinyl)-D-glucosamine => UDP-N-acetylmuramate. UDP-N-acetylmuramate + NAD+ <=> UDP-N-acetyl-3-(1-carboxyvinyl)-D-glucosamine + NADH + H+ (R03191, EC 1.3.1.98). Catalysed by UDP-N-acetylmuramate dehydrogenase: IMCC26256_11953.
- UDP-N-acetylmuramate => UDP-N-acetylmuramoyl-L-alanine. ATP + UDP-N-acetylmuramate + L-Alanine <=> ADP + Orthophosphate + UDP-N-acetylmuramoyl-L-alanine (R03193, EC 6.3.2.8). Catalysed by UDP-N-acetylmuramate--alanine ligase: IMCC26256_11952.
- UDP-N-acetylmuramoyl-L-alanine => UDP-N-acetylmuramoyl-L-alanyl-D-glutamate. ATP + UDP-N-acetylmuramoyl-L-alanine + D-Glutamate <=> ADP + Orthophosphate + UDP-N-acetylmuramoyl-L-alanyl-D-glutamate (R02783, EC 6.3.2.9). Catalysed by UDP-N-acetylmuramoylalanine--D-glutamate ligase: IMCC26256_11949.
- UDP-N-acetylmuramoyl-L-alanyl-gamma-D-glutamyl-L-lysine + D-Alanyl-D-alanine => UDPMurNAc(oyl-L-Ala-D-gamma-Glu-L-Lys-D-Ala-D-Ala). ATP + UDP-N-acetylmuramoyl-L-alanyl-gamma-D-glutamyl-L-lysine + D-Alanyl-D-alanine <=> ADP + Orthophosphate + UDPMurNAc(oyl-L-Ala-D-gamma-Glu-L-Lys-D-Ala-D-Ala) (R04573, EC 6.3.2.10). Catalysed by UDP-N-acetylmuramoyl-tripeptide--D-alanyl-D-alanine ligase: IMCC26256_11947.
- UDPMurNAc(oyl-L-Ala-D-gamma-Glu-L-Lys-D-Ala-D-Ala) + di-trans,poly-cis-Undecaprenyl phosphate => MurAc(oyl-L-Ala-D-gamma-Glu-L-Lys-D-Ala-D-Ala)-diphospho-undecaprenol. UDPMurNAc(oyl-L-Ala-D-gamma-Glu-L-Lys-D-Ala-D-Ala) + di-trans,poly-cis-Undecaprenyl phosphate <=> UMP + MurAc(oyl-L-Ala-D-gamma-Glu-L-Lys-D-Ala-D-Ala)-diphospho-undecaprenol (R05629, EC 2.7.8.13). Catalysed by phospho-N-acetylmuramoyl-pentapeptide-transferase: IMCC26256_11948.
- MurAc(oyl-L-Ala-D-gamma-Glu-L-Lys-D-Ala-D-Ala)-diphospho-undecaprenol => Undecaprenyl-diphospho-N-acetylmuramoyl-(N-acetylglucosamine)-L-alanyl-gamma-D-glutamyl-L-lysyl-D-alanyl-D-alanine. MurAc(oyl-L-Ala-D-gamma-Glu-L-Lys-D-Ala-D-Ala)-diphospho-undecaprenol + UDP-N-acetyl-alpha-D-glucosamine <=> Undecaprenyl-diphospho-N-acetylmuramoyl-(N-acetylglucosamine)-L-alanyl-gamma-D-glutamyl-L-lysyl-D-alanyl-D-alanine + UDP (R05662, EC 2.4.1.227). Catalysed by UDP-N-acetylglucosamine--N-acetylmuramyl-(pentapeptide) pyrophosphoryl-undecaprenol N-acetylglucosamine transferase: IMCC26256_11951.
- Undecaprenyl-diphospho-N-acetylmuramoyl-(N-acetylglucosamine)-L-alanyl-gamma-D-glutamyl-L-lysyl-D-alanyl-D-alanine => Undecaprenyl-diphospho-N-acetylmuramoyl-(N-acetylglucosamine)-L-alanyl-D-isoglutaminyl-L-lysyl-D-alanyl-D-alanine. ATP + Undecaprenyl-diphospho-N-acetylmuramoyl-(N-acetylglucosamine)-L-alanyl-gamma-D-glutamyl-L-lysyl-D-alanyl-D-alanine + Ammonia <=> ADP + Orthophosphate + Undecaprenyl-diphospho-N-acetylmuramoyl-(N-acetylglucosamine)-L-alanyl-D-isoglutaminyl-L-lysyl-D-alanyl-D-alanine (R05030, EC 6.3.5.13). Catalysed by lipid II isoglutaminyl synthase (glutamine-hydrolysing): IMCC26256_11800; lipid II isoglutaminyl synthase (glutamine-hydrolysing): IMCC26256_11801.
- UDP-N-acetylmuramoyl-L-alanyl-D-glutamate => UDP-N-acetylmuramoyl-L-alanyl-gamma-D-glutamyl-meso-2,6-diaminopimelate. ATP + UDP-N-acetylmuramoyl-L-alanyl-D-glutamate + meso-2,6-Diaminoheptanedioate <=> ADP + Orthophosphate + UDP-N-acetylmuramoyl-L-alanyl-gamma-D-glutamyl-meso-2,6-diaminopimelate (R02788, EC 6.3.2.13). Catalysed by UDP-N-acetylmuramoyl-L-alanyl-D-glutamate--2,6-diaminopimelate ligase: IMCC26256_11946.
- UDP-N-acetylmuramoyl-L-alanyl-gamma-D-glutamyl-meso-2,6-diaminopimelate + D-Alanyl-D-alanine => UDP-N-acetylmuramoyl-L-alanyl-D-glutamyl-6-carboxy-L-lysyl-D-alanyl-D-alanine. ATP + UDP-N-acetylmuramoyl-L-alanyl-gamma-D-glutamyl-meso-2,6-diaminopimelate + D-Alanyl-D-alanine <=> ADP + Orthophosphate + UDP-N-acetylmuramoyl-L-alanyl-D-glutamyl-6-carboxy-L-lysyl-D-alanyl-D-alanine (R04617, EC 6.3.2.10). Catalysed by UDP-N-acetylmuramoyl-tripeptide--D-alanyl-D-alanine ligase: IMCC26256_11947.
- UDP-N-acetylmuramoyl-L-alanyl-D-glutamyl-6-carboxy-L-lysyl-D-alanyl-D-alanine + di-trans,poly-cis-Undecaprenyl phosphate => Undecaprenyl-diphospho-N-acetylmuramoyl-L-alanyl-D-glutamyl-meso-2,6-diaminopimeloyl-D-alanyl-D-alanine. UDP-N-acetylmuramoyl-L-alanyl-D-glutamyl-6-carboxy-L-lysyl-D-alanyl-D-alanine + di-trans,poly-cis-Undecaprenyl phosphate <=> UMP + Undecaprenyl-diphospho-N-acetylmuramoyl-L-alanyl-D-glutamyl-meso-2,6-diaminopimeloyl-D-alanyl-D-alanine (R05630, EC 2.7.8.13). Catalysed by phospho-N-acetylmuramoyl-pentapeptide-transferase: IMCC26256_11948.
- Undecaprenyl-diphospho-N-acetylmuramoyl-L-alanyl-D-glutamyl-meso-2,6-diaminopimeloyl-D-alanyl-D-alanine => Undecaprenyl-diphospho-N-acetylmuramoyl-(N-acetylglucosamine)-L-alanyl-D-glutamyl-meso-2,6-diaminopimeloyl-D-alanyl-D-alanine. Undecaprenyl-diphospho-N-acetylmuramoyl-L-alanyl-D-glutamyl-meso-2,6-diaminopimeloyl-D-alanyl-D-alanine + UDP-N-acetyl-alpha-D-glucosamine <=> Undecaprenyl-diphospho-N-acetylmuramoyl-(N-acetylglucosamine)-L-alanyl-D-glutamyl-meso-2,6-diaminopimeloyl-D-alanyl-D-alanine + UDP (R05032, EC 2.4.1.227). Catalysed by UDP-N-acetylglucosamine--N-acetylmuramyl-(pentapeptide) pyrophosphoryl-undecaprenol N-acetylglucosamine transferase: IMCC26256_11951.
- UDP-N-acetyl-3-(1-carboxyvinyl)-D-glucosamine => UDP-N-acetylmuramate. UDP-N-acetylmuramate + NADP+ <=> UDP-N-acetyl-3-(1-carboxyvinyl)-D-glucosamine + NADPH + H+ (R03192, EC 1.3.1.98). Catalysed by UDP-N-acetylmuramate dehydrogenase: IMCC26256_11953.
- D-Alanine <=> D-Alanyl-D-alanine. ATP + 2 D-Alanine <=> ADP + Orthophosphate + D-Alanyl-D-alanine (R01150, EC 6.3.2.4). Catalysed by D-alanine-D-alanine ligase: IMCC26256_11757.
- trans,trans-Farnesyl diphosphate => di-trans,poly-cis-Undecaprenyl diphosphate. trans,trans-Farnesyl diphosphate + 8 Isopentenyl diphosphate <=> di-trans,poly-cis-Undecaprenyl diphosphate + 8 Diphosphate (R06447, EC 2.5.1.31). Catalysed by undecaprenyl diphosphate synthase: IMCC26256_111466.
- di-trans,poly-cis-Undecaprenyl diphosphate => di-trans,poly-cis-Undecaprenyl phosphate. di-trans,poly-cis-Undecaprenyl diphosphate + H2O <=> di-trans,poly-cis-Undecaprenyl phosphate + Orthophosphate (R05627, EC 3.6.1.27). Catalysed by undecaprenyl-diphosphatase: IMCC26256_11309.

Other genes on the map:
- IMCC26256_11945: cell division protein FtsI\/penicillin-binding protein 2 [K03587; EC 3.4.16.4]
- IMCC26256_1146: bacterial cell division membrane protein [K03588; EC 2.4.99.28]
- IMCC26256_11950: bacterial cell division membrane protein [K03588; EC 2.4.99.28]
- IMCC26256_1145: cell division protein FtsI/penicillin-binding protein 2 [K05364]
- IMCC26256_111067: penicillin-binding protein, 1A family [K05366; EC 2.4.99.28, 3.4.16.4]
- IMCC26256_111516: penicillin-binding protein 2 [K05515; EC 3.4.16.4]
- IMCC26256_111515: rod shape-determining protein RodA [K05837; EC 2.4.99.28]
- IMCC26256_11660: D-alanyl-D-alanine carboxypeptidase [K07258; EC 3.4.16.4]
- IMCC26256_111168: D-alanyl-D-alanine carboxypeptidase, serine-type, PBP4 family [K07259; EC 3.4.16.4, 3.4.21.-]

Name of this pathway: Peptidoglycan biosynthesis - Actinobacteria bacterium
KEGG pathway abai00550
Class: Metabolism > Glycan biosynthesis and metabolism
